A KEGG organism pathway
Organism: Bordetella parapertussis 12822 (Prokaryotes > Bacteria > Betaproteobacteria > Bordetella)
Projected from a reference pathway through KEGG orthologs, so not all of it need apply to this organism.

Interactions and regulation (reference wiring, genes placed by orthology)
- Key: -> activation, -| inhibition, => induced expression, =| repressed expression, --- binding, -+- dissociation, ..> indirect effect, -/- lost interaction, ... state change.
- BPP0230 [crp]/BPP0642 [crp]/BPP1415 [crp] => BPP0180 [zur]
- BPP0603 [qsmR] => flhC; flhD

Genes
- BPP1702: phospholipase C [K01114; EC 3.1.4.3]
- aroG (BPP1356): 3-deoxy-7-phosphoheptulonate synthase [K01626; EC 2.5.1.54]
- aroG (BPP2488): 3-deoxy-7-phosphoheptulonate synthase [K01626; EC 2.5.1.54]
- trpE (BPP4156): anthranilate synthase component I [K01657; EC 4.1.3.27]
- trpG (BPP4157): anthranilate synthase component II [K01658; EC 4.1.3.27]
- BPP0228: putative high-affinity branched-chain amino acid transport ATP-binding protein [K01995]
- BPP0366: ABC transport system ATP-binding protein [K01995]
- BPP0398: putative branched-chain amino acid transport ATP-binding ABC transporter [K01995]
- BPP0566: ABC transporter ATP-binding protein [K01995]
- livG (BPP0948): high-affinity branched-chain amino acid transport ATP-binding protein [K01995]
- livG (BPP2037): high-affinity branched-chain amino acid transport ATP-binding protein [K01995]
- BPP2088: Putative branched-chain amino acid transporter ATP-binding protein [K01995]
- BPP2094: Putative branched-chain amino acid transporter ATP-binding protein [K01995]
- BPP2110: Putative ABC transport system, ATP-binding protein [K01995]
- BPP2151: Putative amino acid ABC transport system, ATP-binding protein [K01995]
- BPP2198: Putative ABC transport system, ATP-bidning protein [K01995]
- BPP2323: putative ATP-binding component of branched-chain amino acid ABC transporter [K01995]
- BPP2583: putative ABC transport protein, ATP-binding component [K01995]
- livG (BPP2831): high-affinity branched-chain amino acid transport, ATP-binding protein [K01995]
- livG (BPP2938): high-affinity branched-chain amino acid transport, ATP-binding protein [K01995]
- BPP3335: ABC transporter ATP-binding protein [K01995]
- BPP3343: putative branched-chain amino acid transport system protein [K01995]
- BPP3946: putative branched-chain amino acid transporter, ATP-binding protein [K01995]
- BPP4099: high-affinity branched-chain amino acid transport ATP-binding protein [K01995]
- BPP0224: ABC transporter ATP-binding protein [K01996]
- BPP0367: ABC transport system ATP-binding protein [K01996]
- BPP0397: putative branched-chain amino acid transport ATP-binding ABC transporter [K01996]
- BPP0565: putative branched-chain amino acid transport ATP-binding protein [K01996]
- BPP0596: ABC transport system ATP-binding protein [K01996]
- livF (BPP0949): high-affinity branched-chain amino acid transport ATP-binding protein [K01996]
- livF (BPP2041): high-affinity branched-chain amino acid transport ATP-binding protein [K01996]
- BPP2089: Putative branched-chain amino acid transporter ATP-binding protein [K01996]
- BPP2093: Putative high-affinity branched-chain amino acid transporter ATP-binding protein [K01996]
- BPP2111: Putativa ABC transport system, ATP-binding protein [K01996]
- BPP2150: Putative amino acid ABC transport system, ATP-binding protein [K01996]
- BPP2199: Putative ABC transport system, ATP-binding protein [K01996]
- BPP2324: putative ATP-binding component of ABC transporter [K01996]
- BPP2584: putative ABC transport protein, ATP-binding component [K01996]
- livF (BPP2832): high-affinity branched-chain amino acid transport, ATP-binding protein [K01996]
- livF (BPP2937): high-affinity branched-chain amino acid transport, ATP-binding protein [K01996]
- BPP3336: ABC transporter ATP-binding protein [K01996]
- BPP3342: putative branched-chain amino acid transport system protein [K01996]
- BPP3945: high-affinity branched-chain amino acid transporter, ATP-binding protein [K01996]
- BPP4100: high-affinity branched-chain amino acid transport ATP-binding protein [K01996]
- BPP0227: putative branched-chain amino acid transport system permease [K01997]
- BPP0364: branched-chain amino acid transport system permease [K01997]
- BPP0399: putative branched-chain amino acid transport permease [K01997]
- BPP0568: putative branched-chain amino acid transport system permease protein [K01997]
- BPP0593: putative branched-chain amino acid transport system permease protein [K01997]
- BPP0946: probable permease component of branched-chain amino acid transporter [K01997]
- livH (BPP2038): high-affinity branched-chain amino acid transport system permease protein [K01997]
- BPP2090: Putative high-affinity branched-chain amino acid transporter membrane protein [K01997]
- BPP2096: Putative high-affinity branched-chain amino acid transporter membrane protein [K01997]
- BPP2108: Putative ABC transport system, permease protein [K01997]
- BPP2153: Putative amino acid ABC transport system, membrane protein [K01997]
- BPP2196: Putative ABC transport system, membrane protein [K01997]
- BPP2322: putative permease component of branched-chain amino acid transport system [K01997]
- BPP2581: putative ABC transport protein, inner membrane component [K01997]
- BPP2829: putative ABC-transporter permease component [K01997]
- livH (BPP2940): high-affinity branched-chain amino acid transport system, permease protein [K01997]
- BPP3338: putative branched-chain amino acid transport permease [K01997]
- BPP3344: branched-chain amino acid transport system permease protein [K01997]
- BPP4097: branched-chain amino acid transport system permease protein [K01997]
- BPP0226: putative branched-chain amino acid transport system permease [K01998]
- BPP0365: branched-chain amino acid transport system permease [K01998]
- BPP0400: putative branched-chain amino acid transport permease [K01998]
- BPP0567: putative branched-chain amino acid transport system permease [K01998]
- BPP0594: putative branched-chain amino acid transport system permease protein [K01998]
- BPP0947: probable permease component of branched-chain amino acid transporter [K01998]
- livM (BPP2039): high-affinity branched-chain amino acid transport system permease protein [K01998]
- BPP2091: Putative branched-chain amino acid transporter membrane protein [K01998]
- BPP2095: Putative high-affinity branched-chain amino acid transporter membrane protein [K01998]
- BPP2109: Putative ABC transport system, permease protein [K01998]
- BPP2152: Putative amino acid ABC transport system, membrane protein [K01998]
- BPP2197: Putative ABC transport system, membrane protein [K01998]
- BPP2582: putative ABC transport protein, ATP-binding component [K01998]
- BPP2830: putative ABC-transporter permease component [K01998]
- livM (BPP2939): high-affinity branched-chain amino acid transport system, permease protein [K01998]
- BPP3339: putative branched-chain amino acid transport permease [K01998]
- BPP3947: probable branched-chain amino acid transport system, permease component [K01998]
- BPP4098: putative branched-chain amino acid transport system permease protein [K01998]
- BPP0363: putative exported protein [K01999]
- BPP0402: putative branched-chain amino acid binding protein [K01999]
- BPP0569: hypothetical protein [K01999]
- BPP0592: extracellular ligand binding protein [K01999]
- BPP0942: putative branched-chain amino acid-binding protein [K01999]
- BPP1971: putative exported protein [K01999]
- livK (BPP2040): putative amino acids binding protein [K01999]
- BPP2092: Putative branched-chain amino acid transporter substrate binding protein [K01999]
- BPP2097: Putative branched-chain amino acid transporter substrate-binding protein [K01999]
- BPP2107: Putative ABC transport system, solute-binding protein [K01999]
- BPP2154: Putative amino acid ABC transport system, substrate-binding protein [K01999]
- BPP2321: branched-chain amino acid-binding protein [K01999]
- BPP2580: putative ABC transport solute-binding protein [K01999]
- BPP2828: putative ABC-transporter substrate-binding protein [K01999]
- livJ (BPP2941): leu/ile/val-binding protein precursor [K01999]
- livJ (BPP2948): leu/ile/val-binding protein precursor [K01999]
- BPP3282: putative ABC transport protein, substrate-binding component [K01999]
- BPP3337: putative exported protein [K01999]
- BPP3345: putative exported protein [K01999]
- BPP3949: putative ABC transporter substrate binding protein [K01999]
- BPP4101: putative binding-protein-dependent transport protein [K01999]
- BPP0779: putative ABC transpoter ATP-binding protein [K02031]
- BPP0836: ABC transporter ATP-binding protein [K02031]
- BPP1299: ABC transport protein, ATP-binding component [K02031]
- BPP2366: putative ABC transporter, ATP-binding protein [K02031]
- BPP2432: putative ABC transport ATP-binding subunit [K02031]
- BPP2880: probable ATP-binding component of ABC transporter [K02031]
- BPP3590: putative ABC transport ATP-binding subunit [K02031]
- BPP3677: probable ABC transporter, ATP-binding protein [K02031]
- BPP4126: putative oligopeptide transport ATP-binding protein [K02031]
- BPP4325: probable ABC transporter, ATP-binding protein [K02031]
- BPP4413: putative transport system ATP-binding protein [K02031]
- BPP3589: putative ABC transport ATP-binding subunit [K02032]
- BPP4127: putative oligopeptide transport ATP-binding protein [K02032]
- BPP4412: putative transport ATP-binding protein [K02032]
- BPP0781: putative ABC transporter permease protein [K02033]
- BPP0834: binding-protein-dependent transport systems inner membrane component [K02033]
- BPP1297: ABC transport protein inner membrane component [K02033]
- BPP1444: ABC-transport protein, inner membrane component [K02033]
- BPP2364: putative oligopeptide transport system permease protein [K02033]
- BPP2882: probable inner membrane component of binding-protein-dependent transport system [K02033]
- BPP3592: putative binding-protein-dependent permease [K02033]
- BPP4124: putative binding-protein-dependent transport permease [K02033]
- BPP4323: putative transport system permease protein [K02033]
- BPP4415: putative transport system permease protein [K02033]
- BPP0780: putative peptide ABC transporter permease protein [K02034]
- BPP0835: binding-protein-dependent transport systems inner membrane component [K02034]
- BPP1445: probable ABC-transport protein, inner membrane component [K02034]
- BPP2365: putative oligopeptide transport integral membrane protein [K02034]
- BPP2433: putative integral membrane transport protein [K02034]
- BPP2881: probable probable inner membrane component of binding-protein-dependent transport system [K02034]
- BPP3591: putative binding-protein-dependent permease [K02034]
- BPP3678: probable ABC transporter, permease protein [K02034]
- BPP4125: putative binding-protein-dependent transport permease [K02034]
- BPP4324: putative transport system permease protein [K02034]
- BPP4414: putative transport system permease protein [K02034]
- BPP0424: probable extracellular solute-binding protein, family 5 [K02035]
- BPP0782: putative extracellular solute-binding protein [K02035]
- BPP1296: ABC transport protein, solute binding component [K02035]
- BPP1443: ABC-transport protein, solute-binding component [K02035]
- BPP2363: putative extracellular solute-binding protein [K02035]
- BPP2435: putative solute-binding transport protein (periplasmic) [K02035]
- BPP2883: probable extracellular solute-binding protein [K02035]
- BPP3593: putative binding-protein-dependent transport protein (periplasmic) [K02035]
- BPP3680: probable ABC transporter, periplasmic binding protein [K02035]
- BPP4122: putative binding-protein-dependent transport protein [K02035]
- BPP4322: putative extracellular solute-binding protein [K02035]
- BPP4416: putative extracellular solute-binding protein [K02035]
- BPP0903: probable ABC transporter ATP-binding protein [K02052]
- BPP2304: probable ATP-binding component of ABC transporter [K02052]
- BPP4344: probable ABC transporter, ATP-binding protein [K02052]
- BPP0904: putative inner membrane component of binding-protein-dependent transport system [K02053]
- BPP2303: putative ABC transporter, permease protein [K02053]
- BPP2789: ABC transporter permease protein [K02053]
- BPP4342: probable Binding-protein-dependent transport system, permease protein [K02053]
- BPP4343: ABC transporter, permease protein [K02053]
- BPP0905: putative inner membrane component of binding-protein-dependent transport system [K02054]
- BPP2302: putative ABC transporter, permease protein [K02054]
- BPP2788: ABC transporter permease protein [K02054]
- BPP0906: putative extracellular solute-binding protein [K02055]
- BPP2299: putative extracellular solute-binding protein [K02055]
- BPP2787: putative ABC transporter, periplasmic solute-binding protein [K02055]
- BPP4341: probable periplasmic solute-binding protein [K02055]
- flhC (BPP1468): flagellar transcriptional activator FlhC [K02402]
- flhD (BPP1467): flagellar transcriptional activator FlbB [K02403]
- secA (BPP3743): preprotein translocase subunit SecA [K03070; EC 7.4.2.8]
- secB (BPP0292): preprotein translocase subunit SecB [K03071]
- secE (BPP0008): preprotein translocase subunit SecE [K03073]
- secG (BPP3425): preprotein translocase subunit SecG [K03075]
- secY (BPP0051): preprotein translocase subunit SecY [K03076]
- ffh (BPP0501): signal recognition particle subunit SRP54 [K03106; EC 3.6.5.4]
- ftsY (BPP0849): fused signal recognition particle receptor [K03110]
- BPP1145: preprotein translocase subunit YajC [K03210]
- BPP4405: YidC/Oxa1 family membrane protein insertase [K03217]
- hfq (BPP2849): host factor-I protein [K03666]
- kdpE (BPP3472): two component system transcriptional regulatory protein [K07667]
- BPP0180: Fur family transcriptional regulator, zinc uptake regulator [K09823]
- BPP0230: cyclic nucleotide-binding protein [K10914]
- BPP0642: probable regulator [K10914]
- BPP1415: putative transcriptional regulator [K10914]
- BPP3871: diaminohydroxyphosphoribosylaminopyrimidine deaminase / 5-amino-6-(5-phosphoribosylamino)uracil reductase [K11752; EC 3.5.4.26, 1.1.1.193]
- cusC (BPP1455): probable outer membrane lipoprotein [K18139]
- BPP1761: putative efflux system outer membrane component [K18139]
- BPP2441: putative outer membrane protein [K18139]
- BPP3956: putative outer membrane efflux protein [K18139]
- BPP3402: probable HlyD-family secretion protein [K18306]
- BPP0104: large repetitive protein [K20276]
- BPP0603: IclR family transcriptional regulator, positive regulator for flagellar biogenesis [K20329]

Name of this pathway: Quorum sensing - Bordetella parapertussis 12822
KEGG pathway bpa02024
Class: Cellular Processes > Cellular community - prokaryotes
